Organism: Beta vulgaris
Source: MapMan bin assignment (PLAZA 5.0)

Genes assigned to this bin (3):
- EL10Ac2g03165
- EL10Ac5g11700
- EL10Ac8g19565

MapMan bin: Protein biosynthesis > aminoacyl-tRNA synthetase activities > valine-tRNA ligase
Identifier: 17.2.22
Parent bin: Protein biosynthesis > aminoacyl-tRNA synthetase activities
